# Nitrogen metabolism - Aestuarium zhoushanense
KEGG pathway rbz00910
Organism: Aestuarium zhoushanense (Prokaryotes > Bacteria > Alphaproteobacteria > Aestuarium)
Derived from the reference map by orthology, which does not show that the pathway is active here.
Class: Metabolism > Energy metabolism

The biological process of the nitrogen cycle is a complex interplay among different microorganisms catalyzing different reactions, where nitrogen is found in various oxidation states ranging from +5 in nitrate to -3 in ammonia. The core nitrogen cycle involves four reduction pathways and two oxidation pathways. Nitrogen fixation is the process of reducing atmospheric molecular nitrogen to ammonia, a biologically useful reduced form incorporated into amino acids and other vital compounds. The ability of fixing atmospheric nitrogen by the nitrogenase enzyme complex is present in restricted prokaryotes (diazotrophs). The other reduction pathways are assimilatory nitrate reduction and dissimilatory nitrate reduction both for conversion to ammonia, and denitrification. Denitrification is a respiration in which nitrate or nitrite is reduced as a terminal electron acceptor under low oxygen or anoxic conditions, producing gaseous nitrogen compounds (N2, NO and N2O) to the atmosphere. The two oxidation pathways are nitrification and anaerobic ammonium oxidation (anammox). Nitrification is the oxidation of ammonia (NH3) with oxygen into nitrite followed by the oxidation of nitrite into nitrate. The first step is performed by ammonia-oxidizing microorganisms (e.g., Nitrosomonas and Nitrosococcus) and the second step by nitrite-oxidizing microorganisms (e.g., Nitrobacter). Anammox is a biochemical process of oxidizing ammonium (NH4+) into dinitrogen gas (N2) using nitrite as an electron acceptor. It occurs in the anammoxosome, a membrane bound compartment inside the cytoplasm, of anammox bacteria (e.g., Planctomycetes).

Assimilatory nitrate reduction, nitrate => ammonia (module M00531, complete in this genome):
1) Nitrate <=> Nitrite. Nitrite + Acceptor + H2O <=> Nitrate + Reduced acceptor (R00798, EC 1.7.99.-). Catalysed by assimilatory nitrate reductase catalytic subunit: B9057_09935.
2) Nitrite => Ammonia. Ammonia + 3 NAD+ + 2 H2O <=> Nitrite + 3 NADH + 3 H+ (R00787, EC 1.7.1.4). Catalysed by nitrite reductase [NAD(P)H] small subunit: B9057_09940; nitrite reductase [NAD(P)H] large subunit: B9057_09945. Alternatively: Ammonia + 3 NADP+ + 2 H2O <=> Nitrite + 3 NADPH + 3 H+ (R00789, EC 1.7.1.4). Catalysed by nitrite reductase [NAD(P)H] small subunit: B9057_09940; nitrite reductase [NAD(P)H] large subunit: B9057_09945.

Denitrification, nitrate => nitrogen (module M00529, partly present):
1) Nitrate <=> Nitrite. Reaction R00798 (B9057_09935), as in step 1 of module M00531.
2) Nitrite => Nitric oxide. Nitric oxide + H2O + Ferricytochrome c <=> Nitrite + Ferrocytochrome c + H+ (R00783, EC 1.7.2.1). Catalysed by nitrite reductase (NO-forming): B9057_15895. Alternatively: Nitric oxide + H2O + Oxidized azurin <=> Nitrite + Reduced azurin + H+ (R00785, EC 1.7.2.1). Catalysed by nitrite reductase (NO-forming): B9057_15895.
3) Nitric oxide => Nitrous oxide. 2 Nitric oxide + 2 Ferrocytochrome c + 2 H+ <=> Nitrous oxide + 2 Ferricytochrome c + H2O (R00294, EC 1.7.2.5). Catalysed by nitric oxide reductase subunit C: B9057_15880; nitric oxide reductase subunit B: B9057_15875.
4) Nitrous oxide => Nitrogen. Nitrogen + 2 Ferricytochrome c + H2O <=> Nitrous oxide + 2 Ferrocytochrome c + 2 H+ (R02804, EC 1.7.2.4). Catalysed by nitrous-oxide reductase: B9057_15825.

Further reactions:
Ammonia => L-Glutamine. ATP + L-Glutamate + Ammonia <=> ADP + Orthophosphate + L-Glutamine (R00253, EC 6.3.1.2). Catalysed by glutamine synthetase: B9057_05490, B9057_10870, B9057_10880, B9057_07485, B9057_14020.
L-Glutamate <=> Ammonia. L-Glutamate + NADP+ + H2O <=> 2-Oxoglutarate + Ammonia + NADPH + H+ (R00248, EC 1.4.1.13). Catalysed by glutamate synthase (NADPH) large chain: B9057_13465; glutamate synthase (NADPH) small chain: B9057_13475.
L-Glutamine => L-Glutamate. 2 L-Glutamate + NADP+ <=> L-Glutamine + 2-Oxoglutarate + NADPH + H+ (R00114, EC 1.4.1.13). Catalysed by glutamate synthase (NADPH) large chain: B9057_13465; glutamate synthase (NADPH) small chain: B9057_13475.
CO2 => HCO3-. HCO3- + H+ <=> CO2 + H2O (R10092, EC 4.2.1.1). Catalysed by carbonic anhydrase: B9057_12730.
Nitrile => Ammonia. Nitrile + 2 H2O <=> Carboxylate + Ammonia (R00540, EC 3.5.5.1). Catalysed by nitrilase: B9057_04100.

Other genes on the map:
B9057_09960: nitrate ABC transporter substrate-binding protein [K15576]
B9057_09955: nitrate ABC transporter permease [K15577]
B9057_09950: nitrate/sulfonate/bicarbonate ABC transporter ATP-binding protein [K15578; EC 7.3.2.4]

Modules complete in this genome:
Assimilatory nitrate reduction, nitrate => ammonia (M00531)
